Organism: Chondrus crispus
Source: MapMan bin assignment (Mercator4 X4, Ensembl Plants 39)

Genes assigned to this bin (1):
- CHC_T00010112001 (NADH:ubiquinone oxidoreductase)

MapMan bin: Cellular respiration > oxidative phosphorylation > NADH dehydrogenase complex > non-core components > alpha subcomplex > NDUFA12 component
Identifier: 2.4.1.4.1.6
Parent bin: Cellular respiration > oxidative phosphorylation > NADH dehydrogenase complex > non-core components > alpha subcomplex
